Organism: Blastococcus aurantiacus. Proteins placed by automatic annotation (unreviewed entries).

Sub-pathway: L-valine from pyruvate
Step 1 of 4: acetolactate synthase (EC 2.2.1.6). Genes: SAMN05660662_1926 (A0A1G7KKC4), SAMN05660662_1925 (A0A1G7KLC8)
  2 pyruvate + H(+) = (2S)-2-acetolactate + CO2 [RHEA:25249]
Step 2 of 4: ketol-acid reductoisomerase (NADP(+)) (EC 1.1.1.86); ketol-acid reductoisomerase [NAD(P)(+)] (EC 1.1.1.383). Genes: ilvC (SAMN05660662_1924, A0A1G7KK93)
  (2R)-2,3-dihydroxy-3-methylbutanoate + NADP(+) = (2S)-2-acetolactate + NADPH + H(+) [RHEA:22068]
  (2R,3R)-2,3-dihydroxy-3-methylpentanoate + NADP(+) = (S)-2-ethyl-2-hydroxy-3-oxobutanoate + NADPH + H(+) [RHEA:13493]
Step 3 of 4: dihydroxy-acid dehydratase (EC 4.2.1.9). Genes: ilvD (SAMN05660662_1929, A0A1G7KKH2)
  (2R)-2,3-dihydroxy-3-methylbutanoate = 3-methyl-2-oxobutanoate + H2O [RHEA:24809]
  (2R,3R)-2,3-dihydroxy-3-methylpentanoate = (S)-3-methyl-2-oxopentanoate + H2O [RHEA:27694]
Step 4 of 4: branched-chain-amino-acid transaminase (EC 2.6.1.42). Genes: SAMN05660662_1794 (A0A1G7KCF3)
  L-isoleucine + 2-oxoglutarate = (S)-3-methyl-2-oxopentanoate + L-glutamate [RHEA:24801]
  L-leucine + 2-oxoglutarate = 4-methyl-2-oxopentanoate + L-glutamate [RHEA:18321]
  L-valine + 2-oxoglutarate = 3-methyl-2-oxobutanoate + L-glutamate [RHEA:24813]

Pathway: L-valine biosynthesis (amino-acid biosynthesis) in Blastococcus aurantiacus.
